Regulon: OB04G16480 targets
Species: Oryza brachyantha
Database: PlantRegMap
Method: promoter motif matches that lie in conserved elements or pass the FunTFBS conservation filter

Targets with a functional binding site (FunTFBS) (3):
OB02G23970, OB04G32280, OB07G11320

Targets with a motif in a conserved element (113):
EPlOBRG00000000560, EPlOBRG00000000899, OB01G10120, OB01G10130, OB01G18800, OB01G30740, OB01G34240, OB01G34250, OB01G34390, OB01G37150, OB01G39820, OB01G40490, OB01G40500, OB01G40520, OB01G44520, OB01G48110, OB02G15600, OB02G19480, OB02G29040, OB02G31950, OB02G32070, OB02G32110, OB02G36210, OB02G36450, OB02G37970,
OB02G38100, OB02G42490, OB02G43290, OB03G12680, OB03G13310, OB03G15090, OB03G15630, OB03G16220, OB03G18070, OB03G20480, OB03G24440, OB03G24680, OB03G25750, OB03G26510, OB03G26710, OB03G26720, OB03G33320, OB03G39680, OB03G39750, OB03G39760, OB03G43050, OB03G43520, OB03G44740, OB03G46020, OB04G14330,
OB04G15880, OB04G18230, OB04G18960, OB04G19970, OB04G20090, OB04G22400, OB04G24780, OB04G29600, OB04G34360, OB05G11420, OB05G14370, OB05G16540, OB05G19630, OB05G20450, OB05G21280, OB05G25370, OB05G27710, OB05G28750, OB06G16380, OB06G17860, OB06G21700, OB06G33210, OB06G33420, OB06G34670, OB06G35740,
OB07G11100, OB07G13540, OB07G13820, OB07G17310, OB07G26440, OB07G29880, OB07G29890, OB07G31080, OB07G32820, OB08G11120, OB08G11630, OB08G19500, OB08G20150, OB08G20160, OB08G24210, OB08G26140, OB08G27010, OB08G27120, OB09G17310, OB09G20050, OB09G21630, OB09G24450, OB10G10630, OB10G12100, OB10G13410,
OB10G21450, OB10G22680, OB11G10860, OB11G13820, OB11G15950, OB11G17810, OB11G18870, OB11G23480, OB11G23490, OB11G24630, OB12G13290, OB12G14220, OB12G19570
